Disease: pontocerebellar hypoplasia type 2F
Species: Mus musculus
Database: Rat Genome Database disease ontology annotations
Description: A pontocerebellar hypoplasia type 2 characterized by progressive microcephaly and variable neurologic signs and symptoms that has material basis in homozygous or compound heterozygous mutation in the TSEN15 gene on chromosome 1q25.3.
Identifier: DOID:0112329
Synonyms: PCH2F
Parent terms: is a autosomal recessive disease; is a pontocerebellar hypoplasia type 2
Evidence codes: ISO sequence orthology

Genes annotated directly (1):
- Tsen15 (tRNA splicing endonuclease subunit 15): ISO from OMIM; ISO from ClinVar PMID:25741868
